Biosynthesis of enediyne antibiotics - Mycolicibacterium moriokaense
KEGG pathway mmor01059
Organism: Mycolicibacterium moriokaense (Prokaryotes > Bacteria > Actinomycetota > Mycolicibacterium)
Genes are placed on KEGG's reference pathway by orthology. The organism may not use every step.
Class: Metabolism > Metabolism of terpenoids and polyketides

Reactions:
Malonyl-CoA => 6-Methylsalicylate. Acetyl-CoA + 3 Malonyl-CoA + NADPH + H+ <=> 6-Methylsalicylate + 4 CoA + 3 CO2 + NADP+ + H2O (R07253, EC 2.3.1.165). Catalysed by 6-methylsalicylic acid synthase: ppsA (MMOR_27500).

Other genes on the map:
MMOR_14960: epoxide hydrolase [K21159]
MMOR_24550: epoxide hydrolase [K21159]
MMOR_47860: microsomal epoxide hydrolase [K21159]
